IMP biosynthesis via salvage pathway in Mucilaginibacter gotjawali

Class: Purine metabolism. Proteins placed by automatic annotation (unreviewed entries).

Sub-pathway: IMP from hypoxanthine
Step 1 of 1: hypoxanthine phosphoribosyltransferase (EC 2.4.2.8). Genes: FHS11_000956 (A0A839S9P0)
  IMP + diphosphate = hypoxanthine + 5-phospho-alpha-D-ribose 1-diphosphate [RHEA:17973]
  GMP + diphosphate = guanine + 5-phospho-alpha-D-ribose 1-diphosphate [RHEA:25424]
